Vitamin B6 metabolism - Kwoniella europaea
KEGG pathway ker00750
Organism: Kwoniella europaea (Eukaryotes > Fungi > Basidiomycetes > Tremellomycetes)
The steps and any description are KEGG's general ones. This genome's genes are matched to them by orthology.
Class: Metabolism > Metabolism of cofactors and vitamins

## Reactions
  2-Oxo-3-hydroxy-4-phosphobutanoate <=> O-Phospho-4-hydroxy-L-threonine. O-Phospho-4-hydroxy-L-threonine + 2-Oxoglutarate <=> 2-Oxo-3-hydroxy-4-phosphobutanoate + L-Glutamate (R05085, EC 2.6.1.52). Catalysed by phosphoserine aminotransferase: V865_003703 (91102506).
  Pyridoxine phosphate => Pyridoxal phosphate. Pyridoxine phosphate + Oxygen <=> Hydrogen peroxide + Pyridoxal phosphate (R00278, EC 1.4.3.5). Catalysed by pyridoxamine 5'-phosphate oxidase: V865_005653 (91104454), V865_006876 (91105677).
  D-Ribose 5-phosphate + D-Glyceraldehyde 3-phosphate + L-Glutamine => Pyridoxal phosphate. D-Ribose 5-phosphate + D-Glyceraldehyde 3-phosphate + L-Glutamine <=> Pyridoxal phosphate + L-Glutamate + 3 H2O + Orthophosphate (R10089, EC 4.3.3.6). Catalysed by pyridoxal 5'-phosphate synthase pdxS subunit: V865_007045 (91105846); pyridoxal 5'-phosphate synthase pdxT subunit: V865_007172 (91105973).
  O-Phospho-4-hydroxy-L-threonine => 4-Hydroxy-L-threonine. O-Phospho-4-hydroxy-L-threonine + H2O <=> 4-Hydroxy-L-threonine + Orthophosphate (R05086, EC 4.2.3.1). Catalysed by threonine synthase: V865_008519 (91107320).
  Pyridoxal => Pyridoxal phosphate. ATP + Pyridoxal <=> ADP + Pyridoxal phosphate (R00174, EC 2.7.1.35). Catalysed by pyridoxine kinase: V865_001181 (91099985).
  Pyridoxal phosphate => Pyridoxal. Pyridoxal phosphate + H2O <=> Pyridoxal + Orthophosphate (R00173, EC 3.1.3.74). Catalysed by pyridoxal phosphate phosphatase PHOSPHO2: V865_001772 (91100576).
  Pyridoxine <=> Pyridoxal. Pyridoxine + Oxygen <=> Pyridoxal + Hydrogen peroxide (R01711, EC 1.4.3.5). Catalysed by pyridoxamine 5'-phosphate oxidase: V865_005653, V865_006876.
  Pyridoxine => Pyridoxine phosphate. ATP + Pyridoxine <=> ADP + Pyridoxine phosphate (R01909, EC 2.7.1.35). Catalysed by pyridoxine kinase: V865_001181.
  Pyridoxine phosphate => Pyridoxine. Pyridoxine + Orthophosphate <=> Pyridoxine phosphate + H2O (R01911, EC 3.1.3.74). Catalysed by pyridoxal phosphate phosphatase PHOSPHO2: V865_001772.
  Pyridoxamine phosphate => Pyridoxal phosphate. Pyridoxamine phosphate + H2O + Oxygen <=> Pyridoxal phosphate + Ammonia + Hydrogen peroxide (R00277, EC 1.4.3.5). Catalysed by pyridoxamine 5'-phosphate oxidase: V865_005653, V865_006876.
  Pyridoxamine <=> Pyridoxal. Pyridoxamine + H2O + Oxygen <=> Pyridoxal + Ammonia + Hydrogen peroxide (R01710, EC 1.4.3.5). Catalysed by pyridoxamine 5'-phosphate oxidase: V865_005653, V865_006876.
  Pyridoxamine => Pyridoxamine phosphate. ATP + Pyridoxamine <=> ADP + Pyridoxamine phosphate (R02493, EC 2.7.1.35). Catalysed by pyridoxine kinase: V865_001181.
  Pyridoxamine phosphate => Pyridoxamine. Pyridoxamine + Orthophosphate <=> Pyridoxamine phosphate + H2O (R02494, EC 3.1.3.74). Catalysed by pyridoxal phosphate phosphatase PHOSPHO2: V865_001772.

## Other genes on the map
  V865_000773 (91099577)
  V865_001294 (91100098)

## Modules complete in this genome
  Pyridoxal phosphate biosynthesis, R5P + glyceraldehyde-3P + glutamine => pyridoxal-P (M00916)
